Organism: Oceaniovalibus guishaninsula JLT2003. Proteins placed by automatic annotation (unreviewed entries).

Member: UDP-N-acetylglucosamine diphosphorylase (EC 2.7.7.23); glucosamine-1-phosphate N-acetyltransferase (EC 2.3.1.157). Genes: glmU (OCGS_1565, K2GNS3)
  N-acetyl-alpha-D-glucosamine 1-phosphate + UTP + H(+) = UDP-N-acetyl-alpha-D-glucosamine + diphosphate [RHEA:13509]
  alpha-D-glucosamine 1-phosphate + acetyl-CoA = N-acetyl-alpha-D-glucosamine 1-phosphate + CoA + H(+) [RHEA:13725]
Member: UDP-3-O-(3-hydroxymyristoyl)glucosamine N-acyltransferase (EC 2.3.1.191). Genes: lpxD (OCGS_2227, K2I3P0)
  a UDP-3-O-[(3R)-3-hydroxyacyl]-alpha-D-glucosamine + a (3R)-hydroxyacyl-[ACP] = a UDP-2-N,3-O-bis[(3R)-3-hydroxyacyl]-alpha-D-glucosamine + holo-[ACP] + H(+) [RHEA:53836]

Pathway: LPS lipid A biosynthesis (bacterial outer membrane biogenesis) in Oceaniovalibus guishaninsula JLT2003.
